Phospholipid biosynthesis in Leptospira interrogans serovar Lai 56601

Genome GCF_000092565.1 (Spirochaetota); 5 of 8 orthologous groups present.

- PlsB, Glycerol-3-phosphate O-acyltransferase (COG2937; EC 2.3.1.15): LA_RS17345 (WP_000391162.1, 809 aa)
  sn-glycerol 3-phosphate + an acyl-CoA = a 1-acyl-sn-glycero-3-phosphate + CoA
- PlsC, 1-acyl-sn-glycerol-3-phosphate acyltransferase (COG0204; EC 2.3.1.51): LA_RS00390 (WP_000410308.1, 234 aa), LA_RS04640 (WP_000229482.1, 669 aa), LA_RS07190 (WP_001068458.1, 249 aa), LA_RS11345 (WP_001068702.1, 265 aa), LA_RS12185 (WP_000431423.1, 265 aa), LA_RS19030 (WP_001157564.1, 381 aa)
  a 1-acyl-sn-glycero-3-phosphate + an acyl-CoA = a 1,2-diacyl-sn-glycero-3-phosphate + CoA
- Psd, Phosphatidylserine decarboxylase (COG0688; EC 4.1.1.65): LA_RS10895 (WP_000938814.1, 741 aa)
  a 1,2-diacyl-sn-glycero-3-phospho-L-serine + H(+) = a 1,2-diacyl-sn-glycero-3-phosphoethanolamine + CO2
- PgsA, Phosphatidylglycerophosphate synthase (COG0558; EC 2.7.8.5): LA_RS04750 (WP_001045091.1, 248 aa), LA_RS08275 (WP_000636905.1, 224 aa)
  a CDP-1,2-diacyl-sn-glycerol + sn-glycerol 3-phosphate = a 1,2-diacyl-sn-glycero-3-phospho-(1'-sn-glycero-3'-phosphate) + CMP + H(+)
- PgpB, Membrane-associated phospholipid phosphatase (COG0671; EC 3.1.3.27): LA_RS00245 (WP_000565586.1, 178 aa), LA_RS12180 (WP_000031032.1, 321 aa)
  a 1,2-diacyl-sn-glycero-3-phospho-(1'-sn-glycero-3'-phosphate) + H2O = a 1,2-diacyl-sn-glycero-3-phospho-(1'-sn-glycerol) + phosphate
Not found in this genome: CdsA (COG0575), Cls (COG1502), PgpA (COG1267)
